UMP biosynthesis via de novo pathway in Latimeria chalumnae

Class: Pyrimidine metabolism. Proteins placed by automatic annotation (unreviewed entries).

Sub-pathway: (S)-dihydroorotate from bicarbonate
Step 2 of 3: aspartate carbamoyltransferase (EC 2.1.3.2); carbamoyl-phosphate synthase (glutamine-hydrolyzing) (EC 6.3.5.5); dihydroorotase (EC 3.5.2.3); carbamoyl-phosphate synthase (ammonia) (EC 6.3.4.16); glutaminase (EC 3.5.1.2). Genes: CAD (H3AU29)
  carbamoyl phosphate + L-aspartate = N-carbamoyl-L-aspartate + phosphate + H(+) [RHEA:20013]
  hydrogencarbonate + L-glutamine + 2 ATP + H2O = carbamoyl phosphate + L-glutamate + 2 ADP + phosphate + 2 H(+) [RHEA:18633]
  (S)-dihydroorotate + H2O = N-carbamoyl-L-aspartate + H(+) [RHEA:24296]
  hydrogencarbonate + NH4(+) + 2 ATP = carbamoyl phosphate + 2 ADP + phosphate + 2 H(+) [RHEA:18029]
  L-glutamine + H2O = L-glutamate + NH4(+) [RHEA:15889]

Not placed at a step:
Other members. Genes: ENSLACG00000000033.1 (H2ZRL8)
